Ms4a10
Organism: Mus musculus (translated from human by orthology)
Evidence: text mining, prediction, high-throughput screens or automatic expansion of pathway diagrams; not curated as such by hand
Identifier: Q99N03
Protein name: Membrane-spanning 4-domains subfamily A member 10

Text-mined or predicted regulation:
- Transcription factors without a cited paper, each regulates transcription of Ms4a10: Prdm14, Sox2, Stat1 [PAZAR, DoRothEA confidence D]